# Citrate cycle (TCA cycle) - Polypterus senegalus (gray bichir)
KEGG pathway psex00020
Organism: Polypterus senegalus (gray bichir) (Eukaryotes > Animals > Fishes > other Actinopterygii)
Projected from a reference pathway through KEGG orthologs, so not all of it need apply to this organism.
Class: Metabolism > Carbohydrate metabolism

Citrate cycle (TCA cycle, Krebs cycle) (module M00009, complete in this genome):
Step 1: Acetyl-CoA + Oxaloacetate <=> Citrate. Citrate + CoA <=> Acetyl-CoA + H2O + Oxaloacetate (R00351, EC 2.3.3.1). Catalysed by citrate synthase: cs (120524871).
Step 2: Citrate <=> Isocitrate. Citrate <=> cis-Aconitate + H2O (R01325, EC 4.2.1.3). Catalysed by aconitate hydratase: aco1 (120532236), aco2 (120536913). Then: Isocitrate <=> cis-Aconitate + H2O (R01900, EC 4.2.1.3). Catalysed by aconitate hydratase: aco1, aco2. Alternatively: Citrate <=> Isocitrate (R01324, EC 4.2.1.3). Catalysed by aconitate hydratase: aco1, aco2.
Step 3: Isocitrate => 2-Oxoglutarate. Isocitrate + NADP+ <=> Oxalosuccinate + NADPH + H+ (R01899, EC 1.1.1.42). Catalysed by isocitrate dehydrogenase: idh1 (120530748), idh2 (120541577). Then: Oxalosuccinate <=> 2-Oxoglutarate + CO2 (R00268, EC 1.1.1.42). Catalysed by isocitrate dehydrogenase: idh1, idh2. Alternatively: Isocitrate + NADP+ <=> 2-Oxoglutarate + CO2 + NADPH + H+ (R00267, EC 1.1.1.42). Catalysed by isocitrate dehydrogenase: idh1, idh2. Alternatively: Isocitrate + NAD+ <=> 2-Oxoglutarate + CO2 + NADH + H+ (R00709, EC 1.1.1.41). Catalysed by isocitrate dehydrogenase (NAD+): idh3b (120532904), idh3a (120541756), idh3g (120543060).
Step 4: 2-Oxoglutarate + Enzyme N6-(lipoyl)lysine => [Dihydrolipoyllysine-residue succinyltransferase] S-succinyldihydrolipoyllysine. 2-Oxoglutarate + Thiamin diphosphate <=> 3-Carboxy-1-hydroxypropyl-ThPP + CO2 (R00621, EC 1.2.4.2). Catalysed by 2-oxoglutarate dehydrogenase E1 component: ogdhb (120538828). Then: 3-Carboxy-1-hydroxypropyl-ThPP + Enzyme N6-(lipoyl)lysine <=> [Dihydrolipoyllysine-residue succinyltransferase] S-succinyldihydrolipoyllysine + Thiamin diphosphate (R03316, EC 1.2.4.2). Catalysed by 2-oxoglutarate dehydrogenase E1 component: ogdhb. Alternatively: 2-Oxoglutarate + Enzyme N6-(lipoyl)lysine <=> [Dihydrolipoyllysine-residue succinyltransferase] S-succinyldihydrolipoyllysine + CO2 (R01700, EC 1.2.4.2). Catalysed by 2-oxoglutarate dehydrogenase E1 component: ogdhb.
Step 5: [Dihydrolipoyllysine-residue succinyltransferase] S-succinyldihydrolipoyllysine <=> Succinyl-CoA + Enzyme N6-(dihydrolipoyl)lysine. Succinyl-CoA + Enzyme N6-(dihydrolipoyl)lysine <=> CoA + [Dihydrolipoyllysine-residue succinyltransferase] S-succinyldihydrolipoyllysine (R02570, EC 2.3.1.61). Catalysed by 2-oxoglutarate dehydrogenase E2 component (dihydrolipoamide succinyltransferase): dlst (120519134).
Step 6: Enzyme N6-(dihydrolipoyl)lysine <=> Enzyme N6-(lipoyl)lysine. Enzyme N6-(dihydrolipoyl)lysine + NAD+ <=> Enzyme N6-(lipoyl)lysine + NADH + H+ (R07618, EC 1.8.1.4). Catalysed by dihydrolipoyl dehydrogenase: dldh (120533962).
Step 7: Succinyl-CoA <=> Succinate. GTP + Succinate + CoA <=> GDP + Orthophosphate + Succinyl-CoA (R00432, EC 6.2.1.4). Catalysed by succinyl-CoA synthetase alpha subunit: suclg1 (120527894); succinyl-CoA synthetase beta subunit: sucla2 (120523691), suclg2 (120540249). Alternatively: ITP + Succinate + CoA <=> IDP + Orthophosphate + Succinyl-CoA (R00727, EC 6.2.1.4). Catalysed by succinyl-CoA synthetase alpha subunit: suclg1; succinyl-CoA synthetase beta subunit: sucla2, suclg2.
Step 8: Succinate <=> Fumarate. Quinone + Succinate <=> Hydroquinone + Fumarate (R02164, EC 1.3.5.1). Catalysed by succinate dehydrogenase (ubiquinone) flavoprotein subunit: sdha (120516031); succinate dehydrogenase (ubiquinone) iron-sulfur subunit: sdhb (120530817); succinate dehydrogenase (ubiquinone) cytochrome b560 subunit: sdhc (120518359); succinate dehydrogenase (ubiquinone) membrane anchor subunit: 120535821.
Step 9: Fumarate <=> (S)-Malate. (S)-Malate <=> Fumarate + H2O (R01082, EC 4.2.1.2). Catalysed by fumarate hydratase, class II: fh (120516391).
Step 10: (S)-Malate <=> Oxaloacetate. (S)-Malate + NAD+ <=> Oxaloacetate + NADH + H+ (R00342, EC 1.1.1.37). Catalysed by malate dehydrogenase: mdh1ab (120516728); malate dehydrogenase: mdh2 (120531464).

Pyruvate oxidation, pyruvate => acetyl-CoA (module M00307, complete in this genome):
Step 1: Pyruvate + Thiamin diphosphate => 2-(alpha-Hydroxyethyl)thiamine diphosphate. Pyruvate + Thiamin diphosphate <=> 2-(alpha-Hydroxyethyl)thiamine diphosphate + CO2 (R00014, EC 1.2.4.1). Catalysed by pyruvate dehydrogenase E1 component subunit alpha: 120523868; pyruvate dehydrogenase E1 component subunit beta: pdhb (120541332).
Step 2: 2-(alpha-Hydroxyethyl)thiamine diphosphate + Enzyme N6-(lipoyl)lysine <=> [Dihydrolipoyllysine-residue acetyltransferase] S-acetyldihydrolipoyllysine + Thiamin diphosphate (R03270, EC 1.2.4.1). Catalysed by pyruvate dehydrogenase E1 component subunit alpha: 120523868; pyruvate dehydrogenase E1 component subunit beta: pdhb.
Step 3: [Dihydrolipoyllysine-residue acetyltransferase] S-acetyldihydrolipoyllysine <=> Acetyl-CoA + Enzyme N6-(dihydrolipoyl)lysine. Acetyl-CoA + Enzyme N6-(dihydrolipoyl)lysine <=> CoA + [Dihydrolipoyllysine-residue acetyltransferase] S-acetyldihydrolipoyllysine (R02569, EC 2.3.1.12). Catalysed by pyruvate dehydrogenase E2 component (dihydrolipoyllysine-residue acetyltransferase): dlat (120535806).
Alternative to steps 1-3: Pyruvate => Acetyl-CoA. Pyruvate + CoA + NAD+ <=> Acetyl-CoA + CO2 + NADH + H+ (R00209, EC 1.2.1.104). Catalysed by pyruvate dehydrogenase E1 component subunit alpha: 120523868; pyruvate dehydrogenase E1 component subunit beta: pdhb; dihydrolipoyl dehydrogenase: dldh; pyruvate dehydrogenase E2 component (dihydrolipoyllysine-residue acetyltransferase): dlat.
Step 4: Enzyme N6-(dihydrolipoyl)lysine <=> Enzyme N6-(lipoyl)lysine. Reaction R07618 (dldh), as in step 6 of module M00009.

Further reactions:
Acetyl-CoA + Oxaloacetate <=> Citrate. ATP + Citrate + CoA <=> ADP + Orthophosphate + Acetyl-CoA + Oxaloacetate (R00352, EC 2.3.3.8). Catalysed by ATP citrate (pro-S)-lyase: 120517099.
Oxaloacetate => Phosphoenolpyruvate. GTP + Oxaloacetate <=> GDP + Phosphoenolpyruvate + CO2 (R00431, EC 4.1.1.32). Catalysed by phosphoenolpyruvate carboxykinase (GTP): pck1 (120515100), pck2 (120525345).
Oxaloacetate => Phosphoenolpyruvate. ITP + Oxaloacetate <=> IDP + Phosphoenolpyruvate + CO2 (R00726, EC 4.1.1.32). Catalysed by phosphoenolpyruvate carboxykinase (GTP): pck1, pck2.
Pyruvate => Oxaloacetate. ATP + Pyruvate + HCO3- <=> ADP + Orthophosphate + Oxaloacetate (R00344, EC 6.4.1.1). Catalysed by pyruvate carboxylase: pcxa (120539210).

Modules complete in this genome:
Citrate cycle, first carbon oxidation, oxaloacetate => 2-oxoglutarate (M00010)
Citrate cycle, second carbon oxidation, 2-oxoglutarate => oxaloacetate (M00011)
Gluconeogenesis, oxaloacetate => fructose-6P (M00003)
Citrate cycle (TCA cycle, Krebs cycle) (M00009)
Pyruvate oxidation, pyruvate => acetyl-CoA (M00307)
